Organism: Tripterygium wilfordii
Source: MapMan bin assignment (PLAZA 5.0)

Genes assigned to this bin (6):
TWI14G0301, TWI74G0070, TWI75G0512, TWI75G1173, TWI77G0078, TWI77G0699

MapMan bin: Redox homeostasis > ascorbate-based redox regulation > cyt-b561 electron shuttle hemoprotein (CYBASC)
Identifier: 10.5.5
Parent bin: Redox homeostasis > ascorbate-based redox regulation
